Glutathione metabolism in Octodon degus

Class: Sulfur metabolism. Proteins placed by automatic annotation (unreviewed entries).

Member: glutathione gamma-glutamate hydrolase (EC 3.4.19.13). Genes: Ggt6 (A0A6P3FIK2)
  glutathione + H2O = L-cysteinylglycine + L-glutamate [RHEA:28807]
  an S-substituted glutathione + H2O = an S-substituted L-cysteinylglycine + L-glutamate [RHEA:59468]
Member: glutathione gamma-glutamate hydrolase (EC 3.4.19.13); gamma-glutamyltransferase (EC 2.3.2.2). Genes: Ggt7 (A0A6P3F373)
  glutathione + H2O = L-cysteinylglycine + L-glutamate [RHEA:28807]
  an S-substituted glutathione + H2O = an S-substituted L-cysteinylglycine + L-glutamate [RHEA:59468]
  an N-terminal (5-L-glutamyl)-[peptide] + an alpha-amino acid = 5-L-glutamyl amino acid + an N-terminal L-alpha-aminoacyl-[peptide] [RHEA:23904]
Member: glutathione gamma-glutamate hydrolase (EC 3.4.19.13); gamma-glutamyltransferase (EC 2.3.2.2); leukotriene-C4 hydrolase (EC 3.4.19.14). Genes: Ggt1 (A0A6P3FF14)
  glutathione + H2O = L-cysteinylglycine + L-glutamate [RHEA:28807]
  an S-substituted glutathione + H2O = an S-substituted L-cysteinylglycine + L-glutamate [RHEA:59468]
  an N-terminal (5-L-glutamyl)-[peptide] + an alpha-amino acid = 5-L-glutamyl amino acid + an N-terminal L-alpha-aminoacyl-[peptide] [RHEA:23904]
  leukotriene C4 + H2O = leukotriene D4 + L-glutamate [RHEA:31563]
  (13R)-S-glutathionyl-(14S)-hydroxy-(4Z,7Z,9E,11E,16Z,19Z)-docosahexaenoate + H2O = (13R)-S-cysteinylglycyl-(14S)-hydroxy-(4Z,7Z,9E,11E,16Z,19Z)-docosahexaenoate + L-glutamate [RHEA:53512]
Member: glutathione gamma-glutamate hydrolase (EC 3.4.19.13); gamma-glutamyltransferase (EC 2.3.2.2). Genes: Ggt7 (A0A6P6EE14)
  an S-substituted glutathione + H2O = an S-substituted L-cysteinylglycine + L-glutamate [RHEA:59468]
  an N-terminal (5-L-glutamyl)-[peptide] + an alpha-amino acid = 5-L-glutamyl amino acid + an N-terminal L-alpha-aminoacyl-[peptide] [RHEA:23904]
  glutathione + H2O = L-cysteinylglycine + L-glutamate [RHEA:28807]
Member: glutathione gamma-glutamate hydrolase (EC 3.4.19.13); gamma-glutamyltransferase (EC 2.3.2.2); leukotriene-C4 hydrolase (EC 3.4.19.14). Genes: Ggt5 (A0A6P6EWW9)
  an S-substituted glutathione + H2O = an S-substituted L-cysteinylglycine + L-glutamate [RHEA:59468]
  an N-terminal (5-L-glutamyl)-[peptide] + an alpha-amino acid = 5-L-glutamyl amino acid + an N-terminal L-alpha-aminoacyl-[peptide] [RHEA:23904]
  glutathione + H2O = L-cysteinylglycine + L-glutamate [RHEA:28807]
  leukotriene C4 + H2O = leukotriene D4 + L-glutamate [RHEA:31563]
  S-[(2E,6E,10E)-geranylgeranyl]-L-glutathione + H2O = S-[(2E,6E,10E)-geranylgeranyl]-L-cysteinylglycine + L-glutamate [RHEA:65120]
